Organism: Ananas comosus
Source: PineappleCyc enzyme list, placed on PMN pathways by enzyme name (computationally predicted pathway/genome database)

Steps:
1. an acetoacetyl-[acp] + NADPH + H+ => a (3R)-3-hydroxybutanoyl-[acp] + NADP+ (EC 1.1.1.100)
   no enzyme is linked to this step in the database
2. a (3R)-3-hydroxybutanoyl-[acp] => H2O + a (2E)-but-2-enoyl-[acp] (EC 4.2.1.59)
   no enzyme is linked to this step in the database
3. a (2E)-but-2-enoyl-[acp] + NADH + H+ => a butanoyl-[acp] + NAD+ (EC 1.3.1.9)
   no enzyme is linked to this step in the database
4. a butanoyl-[acp] + a malonyl-[acp] + H+ => a 3-oxohexanoyl-[acp] + CO2 + a soluble [acyl-carrier protein] (EC 2.3.1.179, 2.3.1.41)
   no enzyme is linked to this step in the database
5. a 3-oxohexanoyl-[acp] + NADPH + H+ => a (3R)-3-hydroxyhexanoyl-[acp] + NADP+ (EC 1.1.1.100)
   no enzyme is linked to this step in the database
6. a (3R)-3-hydroxyhexanoyl-[acp] => a (2E)-hex-2-enoyl-[acp] + H2O (EC 4.2.1.59)
   no enzyme is linked to this step in the database
7. a (2E)-hex-2-enoyl-[acp] + NADH + H+ => a hexanoyl-[acp] + NAD+ (EC 1.3.1.9)
   no enzyme is linked to this step in the database
8. a hexanoyl-[acp] + a malonyl-[acp] + H+ => a 3-oxooctanoyl-[acp] + CO2 + a soluble [acyl-carrier protein] (EC 2.3.1.179, 2.3.1.41)
   no enzyme is linked to this step in the database
9. a 3-oxooctanoyl-[acp] + NADPH + H+ => a (3R)-3-hydroxyoctanoyl-[acp] + NADP+ (EC 1.1.1.100)
   no enzyme is linked to this step in the database
10. a (3R)-3-hydroxyoctanoyl-[acp] => a (2E)-oct-2-enoyl-[acp] + H2O (EC 4.2.1.59)
   no enzyme is linked to this step in the database
11. a (2E)-oct-2-enoyl-[acp] + NADH + H+ => an octanoyl-[acp] + NAD+ (EC 1.3.1.9)
   no enzyme is linked to this step in the database
12. an octanoyl-[acp] + a malonyl-[acp] + H+ => a 3-oxodecanoyl-[acp] + CO2 + a soluble [acyl-carrier protein] (EC 2.3.1.179, 2.3.1.41)
   no enzyme is linked to this step in the database
13. a 3-oxodecanoyl-[acp] + NADPH + H+ => a (3R)-3-hydroxydecanoyl-[acp] + NADP+ (EC 1.1.1.100)
   no enzyme is linked to this step in the database
14. a (3R)-3-hydroxydecanoyl-[acp] => a (2E)-dec-2-enoyl-[acp] + H2O (EC 4.2.1.59)
   no enzyme is linked to this step in the database
15. a (2E)-dec-2-enoyl-[acp] + NADH + H+ => a decanoyl-[acp] + NAD+ (EC 1.3.1.9)
   no enzyme is linked to this step in the database
16. a decanoyl-[acp] + a malonyl-[acp] + H+ => a 3-oxododecanoyl-[acp] + CO2 + a soluble [acyl-carrier protein] (EC 2.3.1.179, 2.3.1.41)
   no enzyme is linked to this step in the database
17. a 3-oxododecanoyl-[acp] + NADPH + H+ => a (3R)-3-hydroxydodecanoyl-[acp] + NADP+ (EC 1.1.1.100)
   no enzyme is linked to this step in the database
18. a (3R)-3-hydroxydodecanoyl-[acp] => a (2E)-dodec-2-enoyl-[acp] + H2O (EC 4.2.1.59)
   no enzyme is linked to this step in the database
19. a (2E)-dodec-2-enoyl-[acp] + NADH + H+ => a dodecanoyl-[acp] + NAD+ (EC 1.3.1.9)
   no enzyme is linked to this step in the database
20. a dodecanoyl-[acp] + a malonyl-[acp] + H+ => a 3-oxotetradecanoyl-[acp] + CO2 + a soluble [acyl-carrier protein] (EC 2.3.1.41, 2.3.1.179)
   no enzyme is linked to this step in the database
21. a 3-oxotetradecanoyl-[acp] + NADPH + H+ => a (3R)-3-hydroxytetradecanoyl-[acp] + NADP+ (EC 1.1.1.100)
   no enzyme is linked to this step in the database
22. a (3R)-3-hydroxytetradecanoyl-[acp] => a (2E)-tetradec-2-enoyl-[acp] + H2O (EC 4.2.1.59)
   no enzyme is linked to this step in the database
23. a (2E)-tetradec-2-enoyl-[acp] + NADH + H+ => a myristoyl-[acp] + NAD+ (EC 1.3.1.9)
   no enzyme is linked to this step in the database
24. a myristoyl-[acp] + a malonyl-[acp] + H+ => a 3-oxohexadecanoyl-[acp] + CO2 + a soluble [acyl-carrier protein] (EC 2.3.1.179, 2.3.1.41)
   no enzyme is linked to this step in the database
25. a 3-oxohexadecanoyl-[acp] + NADPH + H+ => a (3R)-3-hydroxyhexadecanoyl-[acp] + NADP+ (EC 1.1.1.100)
   no enzyme is linked to this step in the database
26. a (3R)-3-hydroxyhexadecanoyl-[acp] => H2O + a (2E)-hexadec-2-enoyl-[acp] (EC 4.2.1.59)
   no enzyme is linked to this step in the database
27. a (2E)-hexadec-2-enoyl-[acp] + NADH + H+ => a palmitoyl-[acp] + NAD+ (EC 1.3.1.9)
   no enzyme is linked to this step in the database
28. a palmitoyl-[acp] + H2O => palmitate + a soluble [acyl-carrier protein] + H+ (EC 3.1.2.14)
   no enzyme is linked to this step in the database
29. palmitate + coenzyme A + ATP => palmitoyl-CoA + diphosphate + AMP (EC 6.2.1.3)
   enzyme: palmitate-CoA ligase, encoded by Aco028187, Aco000289, Aco000361, Aco006095, Aco003218, Aco023017, Aco005505, Aco006372, Aco021185, Aco014553
30. a dodecanoyl-[acp] + H2O => a soluble [acyl-carrier protein] + laurate + H+ (EC 3.1.2.21)
   no enzyme is linked to this step in the database
   follows step 19
31. laurate + coenzyme A + ATP => lauroyl-CoA + diphosphate + AMP (EC 6.2.1.2, 6.2.1.3)
   no enzyme is linked to this step in the database

Genes (10): Aco028187, Aco000289, Aco000361, Aco006095, Aco003218, Aco023017, Aco005505, Aco006372, Aco021185, Aco014553

Pathway name: palmitate biosynthesis II (bacteria and plants)

Identifier: PWY-5971
Synonyms: palmitate biosynthesis II (bacteria and plant cytoplasm)
Pathway class: Palmitate Biosynthesis
Part of: superpathway of fatty acid biosynthesis II (plant)
Linked pathways: an acetoacetyl-[acp] -> fatty acid biosynthesis initiation I; an octanoyl-[acp] -> lipoate biosynthesis and incorporation I; a (2E)-dec-2-enoyl-[acp] -> (5Z)-dodecenoate biosynthesis I; a (3R)-3-hydroxytetradecanoyl-[acp] -> lipid IVA biosynthesis
Evidence in the reference record: experimental

Summary (from the reference record of this pathway):
Palmitate is one of the most common saturated fatty acids found in animals and plants. It was discovered by Edmond Frémy in 1840 in saponified palm oil, of which it is a major component, and was named "palmitique". Palmitate is synthesized by stepwise condensation of C2 units to a growing acyl chain. Each elongation cycle results in the addition of two carbons to the acyl chain, and consists of four separate reactions. The first step is the condensation of a C2 unit with the nascent [acp]-bound acyl, forming a beta-ketoacyl-[acp] and CO2. This step is followed by reduction to a (3R)-3-hydroxyacyl-[acp], dehydration to a trans-delta2-enoyl-acyl-[acp], and a final reduction to form the elongated fatty acid-[acp]. This chain of event repeats itself several times, until the final product, palmitoyl-[acp], is formed. In plants, condensing enzyme KASI catalyzes the elongation cycle from C4 to C16 carbon length, and uses malonyl-ACP as the donor of C2 units. On the other hand, animals and lower eukaryotes such as yeast use malonyl-CoA as the C2 donor. Palmitoyl-[acp] is further extended to stearoyl-[acp] (see stearate biosynthesis II (bacteria and plants)) by condensing enzyme KASII. Additional specific condensing enzymes are required for further chain elongation to synthesize very long chain fatty acids (see very long chain fatty acid biosynthesis I).
